L-methionine biosynthesis via salvage pathway in Mycobacterium gastri

Class: Amino-acid biosynthesis. Proteins placed by automatic annotation (unreviewed entries).

Sub-pathway: S-methyl-5-thio-alpha-D-ribose 1-phosphate from S-methyl-5'-thioadenosine (phosphorylase route)
Step 1 of 1: S-methyl-5'-thioadenosine phosphorylase (EC 2.4.2.28). Genes: mtnP (AWC07_11625, A0A1X1VAE2)
  S-methyl-5'-thioadenosine + phosphate = 5-(methylsulfanyl)-alpha-D-ribose 1-phosphate + adenine [RHEA:11852]
